MapMan bin: Chromatin organisation > post-translational histone modification > histone lysine methylation > histone methylation reader activities > histone H3K36 methylation reader (EML)
Species: Cenchrus purpureus
Database: MapMan bin assignment (PLAZA 5.0)
Identifier: 12.3.3.9.2
Parent bin: Chromatin organisation > post-translational histone modification > histone lysine methylation > histone methylation reader activities

Genes assigned to this bin (8):
GWHGAORA048101 GWHGAORA064543 GWHGAORA011952 GWHGAORA002461 GWHGAORA008373 GWHGAORA036900 GWHGAORA008627 GWHGAORA036329
